Organism: Notiomystis cincta. Proteins placed by automatic annotation (unreviewed entries).

Sub-pathway: 7,8-dihydroneopterin triphosphate from GTP
Step 1 of 1: GTP cyclohydrolase I (EC 3.5.4.16). Genes: Gch1 (NOTCIN_R01285, A0A7K6V0M9)
  GTP + H2O = 7,8-dihydroneopterin 3'-triphosphate + formate + H(+) [RHEA:17473]

Pathway: 7,8-dihydroneopterin triphosphate biosynthesis (cofactor biosynthesis) in Notiomystis cincta.
